Polypeptide chain elongation in Pedobacter lusitanus

Class: Protein biosynthesis. Proteins placed by automatic annotation (unreviewed entries).

Other members. Genes: efp (TH53_17000, A0A0D0GNL5), efp (TH53_07055, A0A0D0GU40)
